Pantothenate and CoA biosynthesis - Salinivibrio sp. YCSC6
KEGG pathway saly00770
Organism: Salinivibrio sp. YCSC6 (Prokaryotes > Bacteria > other Gammaproteobacteria > Salinivibrio)
Genes are placed on KEGG's reference pathway by orthology. The organism may not use every step.
Class: Metabolism > Metabolism of cofactors and vitamins

[Coenzyme A biosynthesis, pantothenate => CoA (module M00120, complete in this genome)]
(1) Pantothenate => D-4'-Phosphopantothenate. ATP + Pantothenate <=> ADP + D-4'-Phosphopantothenate (R03018, EC 2.7.1.33). Catalysed by type I pantothenate kinase: E8E00_00585.
(2) D-4'-Phosphopantothenate => (R)-4'-Phosphopantothenoyl-L-cysteine. CTP + D-4'-Phosphopantothenate + L-Cysteine <=> CMP + Diphosphate + (R)-4'-Phosphopantothenoyl-L-cysteine (R04231, EC 6.3.2.5). Catalysed by phosphopantothenoylcysteine decarboxylase / phosphopantothenate---cysteine ligase: coaBC (E8E00_12750).
(3) (R)-4'-Phosphopantothenoyl-L-cysteine => Pantetheine 4'-phosphate. (R)-4'-Phosphopantothenoyl-L-cysteine <=> Pantetheine 4'-phosphate + CO2 (R03269, EC 4.1.1.36). Catalysed by phosphopantothenoylcysteine decarboxylase / phosphopantothenate---cysteine ligase: coaBC.
(4) Pantetheine 4'-phosphate <=> Dephospho-CoA. ATP + Pantetheine 4'-phosphate <=> Diphosphate + Dephospho-CoA (R03035, EC 2.7.7.3). Catalysed by pantetheine-phosphate adenylyltransferase: coaD (E8E00_12720).
(5) Dephospho-CoA => CoA. ATP + Dephospho-CoA <=> ADP + CoA (R00130, EC 2.7.1.24). Catalysed by dephospho-CoA kinase: coaE (E8E00_11400).

[Pantothenate biosynthesis, valine/L-aspartate => pantothenate (module M00119, partly present)]
(1) L-Valine <=> 3-Methyl-2-oxobutanoic acid. L-Valine + 2-Oxoglutarate <=> 3-Methyl-2-oxobutanoic acid + L-Glutamate (R01214, EC 2.6.1.42). Catalysed by branched-chain amino acid aminotransferase: ilvE (E8E00_13665).
(2) 3-Methyl-2-oxobutanoic acid => 2-Dehydropantoate. 5,10-Methylenetetrahydrofolate + 3-Methyl-2-oxobutanoic acid + H2O <=> Tetrahydrofolate + 2-Dehydropantoate (R01226, EC 2.1.2.11). Catalysed by 3-methyl-2-oxobutanoate hydroxymethyltransferase: panB (E8E00_11190).
(3) 2-Dehydropantoate <=> (R)-Pantoate. (R)-Pantoate + NADP+ <=> 2-Dehydropantoate + NADPH + H+ (R02472, EC 1.1.1.169). Catalysed by 2-dehydropantoate 2-reductase: E8E00_09955.
(4) New starting compound: L-Aspartate => beta-Alanine. L-Aspartate <=> beta-Alanine + CO2 (R00489, EC 4.1.1.11). Catalysed by aspartate 1-decarboxylase: panP (E8E00_07240).
(5) (R)-Pantoate + beta-Alanine => Pantothenate. ATP + (R)-Pantoate + beta-Alanine <=> AMP + Diphosphate + Pantothenate (R02473, EC 6.3.2.1). Catalysed by pantoate--beta-alanine ligase: panC (E8E00_11185).

[Further reactions]
Pantetheine 4'-phosphate <=> Dephospho-CoA. Dephospho-CoA + H2O <=> Pantetheine 4'-phosphate + AMP (R03036, EC 3.6.1.9). Catalysed by nucleoside triphosphate diphosphatase: mazG (E8E00_10725).
CoA + Apo-[acyl-carrier protein] => Acyl-carrier protein + Adenosine 3',5'-bisphosphate. CoA + Apo-[acyl-carrier protein] <=> Adenosine 3',5'-bisphosphate + Acyl-carrier protein (R01625, EC 2.7.8.7). Catalysed by holo-[acyl-carrier protein] synthase: E8E00_10745.
Pyruvate => (S)-2-Acetolactate. (S)-2-Acetolactate + CO2 <=> 2 Pyruvate (R00226, EC 2.2.1.6). Catalysed by acetolactate synthase I/II/III large subunit: E8E00_13655, E8E00_01505, alsS (E8E00_07800); acetolactate synthase I/III small subunit: ilvN (E8E00_01510); acetolactate synthase II small subunit: ilvM (E8E00_13660).
(S)-2-Acetolactate => (R)-2,3-Dihydroxy-3-methylbutanoate. (R)-2,3-Dihydroxy-3-methylbutanoate + NADP+ <=> (S)-2-Acetolactate + NADPH + H+ (R04439, EC 1.1.1.86). Catalysed by ketol-acid reductoisomerase: ilvC (E8E00_00140).
(R)-2,3-Dihydroxy-3-methylbutanoate => 3-Methyl-2-oxobutanoic acid. (R)-2,3-Dihydroxy-3-methylbutanoate <=> 3-Methyl-2-oxobutanoic acid + H2O (R04441, EC 4.2.1.9). Catalysed by dihydroxy-acid dehydratase: ilvD (E8E00_13670).
Pantetheine => Pantetheine 4'-phosphate. ATP + Pantetheine <=> ADP + Pantetheine 4'-phosphate (R02971, EC 2.7.1.33). Catalysed by type I pantothenate kinase: E8E00_00585.
N-((R)-Pantothenoyl)-L-cysteine => (R)-4'-Phosphopantothenoyl-L-cysteine. ATP + N-((R)-Pantothenoyl)-L-cysteine <=> ADP + (R)-4'-Phosphopantothenoyl-L-cysteine (R04391, EC 2.7.1.33). Catalysed by type I pantothenate kinase: E8E00_00585.

[Modules complete in this genome]
Valine/isoleucine biosynthesis, pyruvate => valine / 2-oxobutanoate => isoleucine (M00019)
Coenzyme A biosynthesis, pantothenate => CoA (M00120)
